Galactose metabolism in Desulfitobacterium dichloroeliminans LMG P-21439

Class: Carbohydrate metabolism. Proteins placed by automatic annotation (unreviewed entries).

Member: UDP-glucose 4-epimerase (EC 5.1.3.2). Genes: Desdi_3161 (L0FD50), Desdi_3172 (L0FD59)
  UDP-alpha-D-glucose = UDP-alpha-D-galactose [RHEA:22168]
